Vitamin B6 metabolism in Desulfobulbus propionicus DSM 2032
Subsystem of KBase model GCF_000186885.1, a genome-scale metabolic model of Desulfobulbus propionicus DSM 2032. It holds 8 reactions and 6 genes.
The model file names no subsystems; reactions are grouped by the subsystem or pathway that their identifiers have in BiGG, VMH, KEGG or MetaCyc, so a group may be only a fragment of its pathway.

- 1-deoxy-D-xylulose5-phosphate + 3-Amino-2-oxopropyl phosphate → 2 H2O + Phosphate + H+ + Pyridoxine phosphate in the cytosol. pyridoxine 5'-phosphate synthase (EC 2.6.99.2), encoded by DESPR_RS06430.
- O2 + Pyridoxine phosphate → Pyridoxal phosphate + H2O2 in the cytosol. Pyridoxine 5-phosphate:oxygen oxidoreductase (deaminating) (EC 1.4.3.5), encoded by DESPR_RS09760.
- H2O + NAD + D-Erythrose4-phosphate → NADH + 2 H+ + 4-Phosphoerythronate in the cytosol. D-erythrose 4-phosphate:NAD+ oxidoreductase (EC 1.2.1.72), encoded by DESPR_RS14935.
- H2O + O2 + Pyridoxamine phosphate → NH3 + Pyridoxal phosphate + H2O2 in the cytosol. Pyridoxamine-5'-phosphate:oxygen oxidoreductase (deaminating) (EC 1.4.3.5), encoded by DESPR_RS09760.
- NAD + 4-(Phosphonooxy)-threonine ⇌ NADH + H+ + 2-Amino-3-oxo-4-phosphonooxybutyrate in the cytosol. NAD-dependent threonine 4-phosphate dehydrogenase (EC 1.1.1.262), encoded by DESPR_RS11930.
- H2O + 4-(Phosphonooxy)-threonine → Phosphate + 4-Hydroxy-L-threonine in the cytosol. O-Phospho-4-hydroxy-L-threonine phospho-lyase (adding water) (EC 4.2.3.1), encoded by DESPR_RS04410.
- 2-Oxoglutarate + 4-(Phosphonooxy)-threonine ⇌ L-Glutamate + 2-Oxo-3-hydroxy-4-phosphobutanoate in the cytosol. O-Phospho-4-hydroxy-L-threonine:2-oxoglutarate aminotransferase (EC 2.6.1.52), encoded by DESPR_RS08845.
- L-Glutamine + Glyceraldehyde3-phosphate + D-Ribulose5-phosphate → 3 H2O + Phosphate + Pyridoxal phosphate + L-Glutamate + H+ in the cytosol. Pyridoxal 5-phosphate synthase, no gene assigned.